GDP-L-fucose biosynthesis via de novo pathway in Aureitalea marina

Class: Nucleotide-sugar biosynthesis. Proteins placed by automatic annotation (unreviewed entries).

Sub-pathway: GDP-L-fucose from GDP-alpha-D-mannose
Step 2 of 2: GDP-L-fucose synthase (EC 1.1.1.271). Genes: fcl (BST85_11705, A0A2S7KS71)
  GDP-beta-L-fucose + NADP(+) = GDP-4-dehydro-alpha-D-rhamnose + NADPH + H(+) [RHEA:18885]
